A KEGG organism pathway
Organism: Kosmotoga pacifica (Prokaryotes > Bacteria > Thermotogota > Kosmotoga)
Derived from the reference map by orthology, which does not show that the pathway is active here.

Reactions:
* beta-Alanine => Pantothenate. ATP + (R)-Pantoate + beta-Alanine <=> AMP + Diphosphate + Pantothenate (R02473, EC 6.3.2.1). Catalysed by pantoate--beta-alanine ligase: IX53_02890.
* L-Aspartate => beta-Alanine. L-Aspartate <=> beta-Alanine + CO2 (R00489, EC 4.1.1.11). Catalysed by aspartate 1-decarboxylase: IX53_04295.
* 5,6-Dihydrouracil <=> 3-Ureidopropionate. 5,6-Dihydrouracil + H2O <=> 3-Ureidopropionate (R02269, EC 3.5.2.2). Catalysed by dihydropyrimidinase: IX53_01345.

The pathway described above: beta-Alanine metabolism - Kosmotoga pacifica
KEGG pathway kpf00410
Class: Metabolism > Metabolism of other amino acids
